Organism: Lotus japonicus
Source: MapMan bin assignment (PLAZA 5.0)

Genes assigned to this bin (2):
- Lj1g0009803
- Lj4g0026422

MapMan bin: Chromatin organisation > nucleosome remodeling > SWI/SNF chromatin remodeling complexes > plant-specific components > component DSSP-related
Identifier: 12.4.1.3.3
Parent bin: Chromatin organisation > nucleosome remodeling > SWI/SNF chromatin remodeling complexes > plant-specific components
